Sterol Biosynthesis in Thiomicrorhabdus arctica DSM 13458
Subsystem of EMBL GEMs Thiomicrorhabdus arctica DSM 13458, a genome-scale metabolic model of Thiomicrorhabdus arctica DSM 13458. It holds 6 reactions and 3 genes.
The model file names no subsystems; reactions are grouped by the subsystem or pathway that their identifiers have in BiGG, VMH, KEGG or MetaCyc, so a group may be only a fragment of its pathway.

1. Mevalonate kinase  atp (MEVK1), EC 2.7.1.36
   ATP + R Mevalonate -> ADP + H+ + R 5 Phosphomevalonate  (cytosol)
   Genes: WP_019555707.1 or WP_019555708.1

2. Phosphomevalonate kinase (PMEVK), EC 2.7.4.2
   ATP + R 5 Phosphomevalonate -> ADP + R 5 Diphosphomevalonate  (cytosol)

3. Diphosphomevalonate decarboxylase (DPMVD), EC 4.1.1.33
   ATP + R 5 Diphosphomevalonate -> ADP + CO2 + Isopentenyl diphosphate + Phosphate  (cytosol)
   Genes: WP_019555706.1

4. Mevalonate kinase  ctp (MEVK2), EC 2.7.1.36
   CTP + R Mevalonate -> CDP + H+ + R 5 Phosphomevalonate  (cytosol)
   Genes: WP_019555708.1

5. Mevalonate kinase  gtp (MEVK3), EC 2.7.1.36
   GTP + R Mevalonate -> GDP + H+ + R 5 Phosphomevalonate  (cytosol)
   Genes: WP_019555708.1

6. Mevalonate kinase  utp (MEVK4), EC 2.7.1.36
   UTP + R Mevalonate -> H+ + UDP + R 5 Phosphomevalonate  (cytosol)
   Genes: WP_019555708.1

Genes: WP_019555706.1, WP_019555707.1, WP_019555708.1